# A6JM38
Organism: Rattus norvegicus (translated from human by orthology)
Evidence: text mining, prediction, high-throughput screens or automatic expansion of pathway diagrams; not curated as such by hand
Identifier: A6JM38

Text-mined or predicted regulation:
Pitx2 (Pituitary homeobox 2) induces transcription of A6JM38 [ExTRI; PMID 1281517]
Transcription factors without a cited paper, each regulates transcription of A6JM38: A0A8I5ZMQ8 [ARACNe-GTEx, PAZAR, DoRothEA confidence D]; A6JIQ4 [ENCODE-proximal]; E2f4, Egr1, Esr1, Ets1, Fos, Foxa1, Gata2, Spi1, Tal1 [PAZAR, DoRothEA confidence D]; Srebf1 [ReMap, DoRothEA confidence D]